Reactions with no subsystem in Lelliottia amnigena (part 1 of 5)
Subsystem of Lelliottia_amnigena_S31_bc31__testmultiplegenomes_RAST_fbamodel_SEED_model (TheMEMOLab/SalmonMicrobialGenomeAtlas_SMGA), a genome-scale metabolic model of Lelliottia amnigena. It holds 377 reactions and 547 genes.

1. succinate dehyrdogenase (rxn10126_c0)
   FADH2 + Ubiquinone-8 => FAD + H+ + Ubiquinol-8  (cytosol_0)
   Genes: Lelliottia_amnigena_S31_bc31__testmultiplegenomes.RAST.CDS.42 or Lelliottia_amnigena_S31_bc31__testmultiplegenomes.RAST.CDS.41 or Lelliottia_amnigena_S31_bc31__testmultiplegenomes.RAST.CDS.1540

2. lactate oxidation (rxn08792_c0), EC 1.1.2.3
   L-Lactate + Ubiquinone-8 => Pyruvate + Ubiquinol-8  (cytosol_0)
   Genes: Lelliottia_amnigena_S31_bc31__testmultiplegenomes.RAST.CDS.5017 or (Lelliottia_amnigena_S31_bc31__testmultiplegenomes.RAST.CDS.1899 or Lelliottia_amnigena_S31_bc31__testmultiplegenomes.RAST.CDS.1900 or Lelliottia_amnigena_S31_bc31__testmultiplegenomes.RAST.CDS.1898)

3. UTP pyruvate 2 O phosphotransferase (rxn00460_c0), EC 2.7.1.40
   Pyruvate + UTP => UDP + Phosphoenolpyruvate + H+  (cytosol_0)
   Genes: Lelliottia_amnigena_S31_bc31__testmultiplegenomes.RAST.CDS.3968 or Lelliottia_amnigena_S31_bc31__testmultiplegenomes.RAST.CDS.7779

4. CTP pyruvate 2 O phosphotransferase (rxn00411_c0), EC 2.7.1.40
   Pyruvate + CTP => Phosphoenolpyruvate + H+ + CDP  (cytosol_0)
   Genes: Lelliottia_amnigena_S31_bc31__testmultiplegenomes.RAST.CDS.3968 or Lelliottia_amnigena_S31_bc31__testmultiplegenomes.RAST.CDS.7779

5. ribonucleoside-diphosphate reductase (CDP) (glutaredoxin) (rxn09233_c0)
   CDP + glutaredoxin (reduced) <=> H2O + dCDP + glutaredoxin (oxidized)  (cytosol_0)
   Genes: Lelliottia_amnigena_S31_bc31__testmultiplegenomes.RAST.CDS.5946 or Lelliottia_amnigena_S31_bc31__testmultiplegenomes.RAST.CDS.4400

6. ribonucleoside-diphosphate reductase (ADP) (glutaredoxin) (rxn09231_c0)
   ADP + glutaredoxin (reduced) <=> H2O + dADP + glutaredoxin (oxidized)  (cytosol_0)
   Genes: Lelliottia_amnigena_S31_bc31__testmultiplegenomes.RAST.CDS.4400 or Lelliottia_amnigena_S31_bc31__testmultiplegenomes.RAST.CDS.5946

7. guanylate kinase (GMP:dATP) (rxn09562_c0)
   H+ + dATP + GMP <=> GDP + dADP  (cytosol_0)
   Genes: Lelliottia_amnigena_S31_bc31__testmultiplegenomes.RAST.CDS.1992

8. ribonucleoside-diphosphate reductase (UDP) (glutaredoxin) (rxn09234_c0)
   UDP + glutaredoxin (reduced) <=> H2O + dUDP + glutaredoxin (oxidized)  (cytosol_0)
   Genes: Lelliottia_amnigena_S31_bc31__testmultiplegenomes.RAST.CDS.4400 or Lelliottia_amnigena_S31_bc31__testmultiplegenomes.RAST.CDS.1910 or Lelliottia_amnigena_S31_bc31__testmultiplegenomes.RAST.CDS.5946

9. phosphoadenylyl-sulfate reductase (glutaredoxin) (rxn09069_c0), EC 1.8.4.8
   3-phosphoadenylylsulfate + glutaredoxin (reduced) <=> Adenosine 3-5-bisphosphate + H+ + Sulfite + glutaredoxin (oxidized)  (cytosol_0)
   Genes: Lelliottia_amnigena_S31_bc31__testmultiplegenomes.RAST.CDS.1910 or Lelliottia_amnigena_S31_bc31__testmultiplegenomes.RAST.CDS.4400 or Lelliottia_amnigena_S31_bc31__testmultiplegenomes.RAST.CDS.5946

10. Adenosine 3 5 bisphosphate 3 phosphohydrolase (rxn00137_c0), EC 3.1.3.7
   H2O + Adenosine 3-5-bisphosphate => Phosphate + AMP  (cytosol_0)
   Genes: Lelliottia_amnigena_S31_bc31__testmultiplegenomes.RAST.CDS.1451

11. ribonucleoside-diphosphate reductase (GDP) (glutaredoxin) (rxn09232_c0)
   GDP + glutaredoxin (reduced) <=> H2O + dGDP + glutaredoxin (oxidized)  (cytosol_0)
   Genes: Lelliottia_amnigena_S31_bc31__testmultiplegenomes.RAST.CDS.1910

12. citrate oxaloacetate lyase forming acetate from the pro S carboxymethyl group of citrate (rxn00265_c0), EC 4.1.3.6
   Citrate => Acetate + Oxaloacetate  (cytosol_0)
   Genes: (Lelliottia_amnigena_S31_bc31__testmultiplegenomes.RAST.CDS.3467 or Lelliottia_amnigena_S31_bc31__testmultiplegenomes.RAST.CDS.3466) or (Lelliottia_amnigena_S31_bc31__testmultiplegenomes.RAST.CDS.3464 or Lelliottia_amnigena_S31_bc31__testmultiplegenomes.RAST.CDS.3465) or Lelliottia_amnigena_S31_bc31__testmultiplegenomes.RAST.CDS.3468

13. Biotin sulfoxide reductase (rxn08178_c0)
   NADH + H+ + d-biotin d-sulfoxide => H2O + NAD + BIOT  (cytosol_0)
   Genes: (Lelliottia_amnigena_S31_bc31__testmultiplegenomes.RAST.CDS.1822 or Lelliottia_amnigena_S31_bc31__testmultiplegenomes.RAST.CDS.1821) or (Lelliottia_amnigena_S31_bc31__testmultiplegenomes.RAST.CDS.1821 or Lelliottia_amnigena_S31_bc31__testmultiplegenomes.RAST.CDS.1822) or (Lelliottia_amnigena_S31_bc31__testmultiplegenomes.RAST.CDS.1822 or Lelliottia_amnigena_S31_bc31__testmultiplegenomes.RAST.CDS.1821)

14. GramNegativeBiomass auto biomass (bio1)
   0.0472019 L-Tryptophan + 0.00280616 TPP + 0.179456 L-Serine + 0.00280616 Ca2+ + 0.352233 L-Valine + 0.0250106 core oligosaccharide lipid A + 0.00280616 CoA + 0.127801 L-Methionine + 0.219088 L-Glutamine + 0.0311453 Stearoylcardiolipin (B. subtilis) + 0.0792636 L-Histidine + 0.00280616 Menaquinone 8 + 0.00280616 fe3 + 0.00280616 NADP + 0.154519 L-Phenylalanine + 0.246697 L-Arginine + 0.00280616 Zn2+ + 0.00280616 2-Demethylmenaquinone 8 + 0.00280616 Mn2+ + 0.200831 L-Asparagine + 0.0250106 Peptidoglycan polymer (n subunits) + 40.1102 ATP + 0.00280616 Heme + 0.00280616 Spermidine + 0.200831 L-Aspartate + 0.0761465 L-Cysteine + 0.00280616 K+ + 0.00280616 S-Adenosyl-L-methionine + 0.0250106 Bactoprenyl diphosphate + 0.211073 L-Threonine + 0.00280616 Cl- + 0.015059 dATP + 0.0908319 UTP + 0.00280616 Pyridoxal phosphate + 0.0311453 phosphatidylethanolamine dioctadecanoyl + 0.0841036 CTP + 0.0169814 dCTP + 0.285438 L-Lysine + 0.00280616 Tetrahydrofolate + 0.00280616 Ubiquinone-8 + 35.5403 H2O + 0.00280616 ACP + Protein biosynthesis + 0.00280616 NAD + 0.00280616 Riboflavin + 0.50987 Glycine + 0.219088 L-Glutamate + 0.120677 L-Tyrosine + DNA replication + 0.00280616 Calomide + 0.00280616 Sulfate + 0.00280616 Mg + 0.00280616 Putrescine + 0.015059 TTP + 0.0169814 dGTP + 0.00280616 GSH + 0.00280616 FAD + RNA transcription + 0.00280616 5-Methyltetrahydrofolate + 0.00280616 BIOT + 0.00280616 Cu2+ + 0.00280616 Siroheme + 0.00280616 Fe2+ + 0.375389 L-Leucine + 0.241799 L-Isoleucine + 0.00280616 FMN + 0.184355 L-Proline + 0.135407 GTP + 0.0311453 Phosphatidylglycerol dioctadecanoyl + 0.00280616 10-Formyltetrahydrofolate + 0.427934 L-Alanine + 0.00280616 Co2+ + 0.00280616 UDP-N-acetylglucosamine => 0.00280616 apo-ACP + 40 H+ + 0.484599 PPi + 0.00280616 Cobinamide + 0.00280616 Dimethylbenzimidazole + Biomass + 40 ADP + 0.0250106 Peptidoglycan polymer (n-1 subunits) + 39.9972 Phosphate  (cytosol_0)

15. Peptidoglycan subunit synthesis (rxn10199_c0)
   Undecaprenyl-diphospho-N-acetylmuramoyl--N-acetylglucosamine-L-ala-D-glu-meso-2-6-diaminopimeloyl-D-ala-D-ala + Peptidoglycan polymer (n-1 subunits) <=> Bactoprenyl diphosphate + Peptidoglycan polymer (n subunits)  (cytosol_0)
   Genes: Lelliottia_amnigena_S31_bc31__testmultiplegenomes.RAST.CDS.888 or Lelliottia_amnigena_S31_bc31__testmultiplegenomes.RAST.CDS.885 or Lelliottia_amnigena_S31_bc31__testmultiplegenomes.RAST.CDS.886 or Lelliottia_amnigena_S31_bc31__testmultiplegenomes.RAST.CDS.2791 or Lelliottia_amnigena_S31_bc31__testmultiplegenomes.RAST.CDS.887 or Lelliottia_amnigena_S31_bc31__testmultiplegenomes.RAST.CDS.889

16. 3-Hydroxy-2-methylpropanoate:NAD+ oxidoreductase (rxn01480_c0), EC 1.1.1.31
   NAD + 3-Hydroxyisobutyrate <=> NADH + H+ + 3-Oxo-2-methylpropanoate  (cytosol_0)
   Genes: Lelliottia_amnigena_S31_bc31__testmultiplegenomes.RAST.CDS.2550 or Lelliottia_amnigena_S31_bc31__testmultiplegenomes.RAST.CDS.2549 or Lelliottia_amnigena_S31_bc31__testmultiplegenomes.RAST.CDS.6909 or Lelliottia_amnigena_S31_bc31__testmultiplegenomes.RAST.CDS.6912 or Lelliottia_amnigena_S31_bc31__testmultiplegenomes.RAST.CDS.2551 or Lelliottia_amnigena_S31_bc31__testmultiplegenomes.RAST.CDS.6910 or Lelliottia_amnigena_S31_bc31__testmultiplegenomes.RAST.CDS.6913

17. Dihydrolipoamide:NAD+ oxidoreductase (rxn01241_c0), EC 1.8.1.4
   NAD + Dihydrolipoamide <=> NADH + H+ + Lipoamide  (cytosol_0)
   Genes: (Lelliottia_amnigena_S31_bc31__testmultiplegenomes.RAST.CDS.927 or Lelliottia_amnigena_S31_bc31__testmultiplegenomes.RAST.CDS.928 or Lelliottia_amnigena_S31_bc31__testmultiplegenomes.RAST.CDS.929 or Lelliottia_amnigena_S31_bc31__testmultiplegenomes.RAST.CDS.930) or (Lelliottia_amnigena_S31_bc31__testmultiplegenomes.RAST.CDS.930 or Lelliottia_amnigena_S31_bc31__testmultiplegenomes.RAST.CDS.927 or Lelliottia_amnigena_S31_bc31__testmultiplegenomes.RAST.CDS.928 or Lelliottia_amnigena_S31_bc31__testmultiplegenomes.RAST.CDS.929)

18. protein dithiol NADP plus oxidoreductase (rxn06526_c0), EC 1.8.1.8
   NADP + Protein dithiol <=> NADPH + H+ + Protein disulfide  (cytosol_0)
   Genes: Lelliottia_amnigena_S31_bc31__testmultiplegenomes.RAST.CDS.1582 or Lelliottia_amnigena_S31_bc31__testmultiplegenomes.RAST.CDS.1581

19. FACOAL160(ISO) (rxn05250_c0), EC 6.2.1.3
   ATP + CoA + fa6 => PPi + AMP + fa6coa  (cytosol_0)
   Genes: Lelliottia_amnigena_S31_bc31__testmultiplegenomes.RAST.CDS.7867 or Lelliottia_amnigena_S31_bc31__testmultiplegenomes.RAST.CDS.7868 or Lelliottia_amnigena_S31_bc31__testmultiplegenomes.RAST.CDS.5435

20. isohexadecanoyl-glycerol-3-phosphate O-acyltransferase (rxn10210_c0), EC 2.3.1.15
   Glycerol-3-phosphate + fa6coa => CoA + 1-isohexadecanoyl-sn-glycerol 3-phosphate  (cytosol_0)
   Genes: Lelliottia_amnigena_S31_bc31__testmultiplegenomes.RAST.CDS.1696 or Lelliottia_amnigena_S31_bc31__testmultiplegenomes.RAST.CDS.1697

21. Acyl carrier protein acetyltransferase (rxn05457_c0)
   CoA + Myristoyl-ACP <=> Myristoyl-CoA + ACP  (cytosol_0)
   Genes: Lelliottia_amnigena_S31_bc31__testmultiplegenomes.RAST.CDS.2848 or Lelliottia_amnigena_S31_bc31__testmultiplegenomes.RAST.CDS.4348 or Lelliottia_amnigena_S31_bc31__testmultiplegenomes.RAST.CDS.4350 or Lelliottia_amnigena_S31_bc31__testmultiplegenomes.RAST.CDS.4349 or Lelliottia_amnigena_S31_bc31__testmultiplegenomes.RAST.CDS.4347

22. myristoyl CoA hydrolase (rxn08441_c0), EC 3.1.2.2
   H2O + Myristoyl-CoA => CoA + H+ + Myristic acid  (cytosol_0)
   Genes: Lelliottia_amnigena_S31_bc31__testmultiplegenomes.RAST.CDS.556 or Lelliottia_amnigena_S31_bc31__testmultiplegenomes.RAST.CDS.557 or Lelliottia_amnigena_S31_bc31__testmultiplegenomes.RAST.CDS.558

23. Lysophospholipase L2 (2-acylglycerophosphoethanolamine, n-C14:0) (rxn08839_c0), EC 3.1.1.5
   H2O + 2-Acyl-sn-glycero-3-phosphoethanolamine tetradecanoyl <=> H+ + Glycerophosphoethanolamine + Myristic acid  (cytosol_0)
   Genes: Lelliottia_amnigena_S31_bc31__testmultiplegenomes.RAST.CDS.2512 or Lelliottia_amnigena_S31_bc31__testmultiplegenomes.RAST.CDS.2513

24. Lysophospholipase L1 (2-acylglycerophosphoethanolamine, n-C16:1) (periplasm) (rxn08807_c0), EC 3.1.1.5
   H2O + 1-Acyl-sn-glycero-3-phosphoethanolamine hexadec-9-enoyl <=> H+ + Glycerophosphoethanolamine + hexadecenoate  (cytosol_0)
   Genes: Lelliottia_amnigena_S31_bc31__testmultiplegenomes.RAST.CDS.2512 or Lelliottia_amnigena_S31_bc31__testmultiplegenomes.RAST.CDS.2513

25. Lysophospholipase L2 (2-acylglycerophosphoethanolamine, n-C12:0) (rxn08838_c0), EC 3.1.1.5
   H2O + 2-Acyl-sn-glycero-3-phosphoethanolamine dodecanoyl <=> H+ + Glycerophosphoethanolamine + ddca  (cytosol_0)
   Genes: Lelliottia_amnigena_S31_bc31__testmultiplegenomes.RAST.CDS.2513 or Lelliottia_amnigena_S31_bc31__testmultiplegenomes.RAST.CDS.2512

26. Lysophospholipase L2 (2-acylglycerophosphoethanolamine, n-C16:0) (rxn08841_c0), EC 3.1.1.5
   H2O + 2-Acyl-sn-glycero-3-phosphoethanolamine (n-C16:0) <=> H+ + Palmitate + Glycerophosphoethanolamine  (cytosol_0)
   Genes: Lelliottia_amnigena_S31_bc31__testmultiplegenomes.RAST.CDS.2512 or Lelliottia_amnigena_S31_bc31__testmultiplegenomes.RAST.CDS.2513

27. Lysophospholipase L1 (2-acylglycerophosphotidate, n-C16:0) (periplasm) (rxn08799_c0), EC 3.1.1.5
   H2O + 1-hexadecanoyl-sn-glycerol 3-phosphate <=> 2 H+ + Glycerol-3-phosphate + Palmitate  (cytosol_0)
   Genes: Lelliottia_amnigena_S31_bc31__testmultiplegenomes.RAST.CDS.2513 or Lelliottia_amnigena_S31_bc31__testmultiplegenomes.RAST.CDS.2512

28. glycerol-3-phosphate dehydrogenase (menaquinone-8) (rxn08557_c0), EC 1.1.99.5
   Glycerol-3-phosphate + Menaquinone 8 => Glycerone-phosphate + Menaquinol 8  (cytosol_0)
   Genes: (Lelliottia_amnigena_S31_bc31__testmultiplegenomes.RAST.CDS.2751 or Lelliottia_amnigena_S31_bc31__testmultiplegenomes.RAST.CDS.2750) or ((Lelliottia_amnigena_S31_bc31__testmultiplegenomes.RAST.CDS.7040 or Lelliottia_amnigena_S31_bc31__testmultiplegenomes.RAST.CDS.7041) and (Lelliottia_amnigena_S31_bc31__testmultiplegenomes.RAST.CDS.7043 or Lelliottia_amnigena_S31_bc31__testmultiplegenomes.RAST.CDS.7042))

29. Glycerone phosphate phosphohydrolase (alkaline optimum) (rxn00743_c0), EC 3.1.3.1, 3.1.3.2
   H2O + Glycerone-phosphate => Phosphate + Glycerone  (cytosol_0)
   Genes: Lelliottia_amnigena_S31_bc31__testmultiplegenomes.RAST.CDS.671

30. fumarate reductase (rxn08527_c0), EC 1.3.99.1
   Fumarate + Menaquinol 8 <=> Succinate + Menaquinone 8  (cytosol_0)
   Genes: Lelliottia_amnigena_S31_bc31__testmultiplegenomes.RAST.CDS.1540 or Lelliottia_amnigena_S31_bc31__testmultiplegenomes.RAST.CDS.1540 or (Lelliottia_amnigena_S31_bc31__testmultiplegenomes.RAST.CDS.1544 and Lelliottia_amnigena_S31_bc31__testmultiplegenomes.RAST.CDS.42 and Lelliottia_amnigena_S31_bc31__testmultiplegenomes.RAST.CDS.41 and Lelliottia_amnigena_S31_bc31__testmultiplegenomes.RAST.CDS.1545)

31. fumarate reductase (rxn08528_c0), EC 1.3.99.1
   Fumarate + 2-Demethylmenaquinol 8 <=> Succinate + 2-Demethylmenaquinone 8  (cytosol_0)
   Genes: Lelliottia_amnigena_S31_bc31__testmultiplegenomes.RAST.CDS.1540 or Lelliottia_amnigena_S31_bc31__testmultiplegenomes.RAST.CDS.1540 or (Lelliottia_amnigena_S31_bc31__testmultiplegenomes.RAST.CDS.1544 and Lelliottia_amnigena_S31_bc31__testmultiplegenomes.RAST.CDS.1545 and Lelliottia_amnigena_S31_bc31__testmultiplegenomes.RAST.CDS.41 and Lelliottia_amnigena_S31_bc31__testmultiplegenomes.RAST.CDS.42)

32. protoporphyrinogen oxidase (anaerobic) (rxn09180_c0), EC 1.3.3.4
   3 Fumarate + ProtoporphyrinogenIX <=> 3 Succinate + Protoporphyrin  (cytosol_0)
   Genes: Lelliottia_amnigena_S31_bc31__testmultiplegenomes.RAST.CDS.2558

33. O-Succinyl-L-homoserine succinate-lyase (adding cysteine) (rxn01816_c0), EC 2.5.1.48
   Succinate + H+ + Cystathionine <=> L-Cysteine + O-Succinyl-L-homoserine  (cytosol_0)
   Genes: Lelliottia_amnigena_S31_bc31__testmultiplegenomes.RAST.CDS.2397

34. Gly-Cys aminopeptidase (rxn12844_c0), EC 3.4.11.2
   H2O + Gly-Cys <=> Glycine + L-Cysteine  (cytosol_0)
   Genes: (Lelliottia_amnigena_S31_bc31__testmultiplegenomes.RAST.CDS.5689 or Lelliottia_amnigena_S31_bc31__testmultiplegenomes.RAST.CDS.853) or Lelliottia_amnigena_S31_bc31__testmultiplegenomes.RAST.CDS.5998 or (Lelliottia_amnigena_S31_bc31__testmultiplegenomes.RAST.CDS.5756 or Lelliottia_amnigena_S31_bc31__testmultiplegenomes.RAST.CDS.5755) or (Lelliottia_amnigena_S31_bc31__testmultiplegenomes.RAST.CDS.3041 or Lelliottia_amnigena_S31_bc31__testmultiplegenomes.RAST.CDS.3043 or Lelliottia_amnigena_S31_bc31__testmultiplegenomes.RAST.CDS.3042 or Lelliottia_amnigena_S31_bc31__testmultiplegenomes.RAST.CDS.6760) or Lelliottia_amnigena_S31_bc31__testmultiplegenomes.RAST.CDS.5998 or (Lelliottia_amnigena_S31_bc31__testmultiplegenomes.RAST.CDS.6704 or Lelliottia_amnigena_S31_bc31__testmultiplegenomes.RAST.CDS.6705)

35. aminopeptidase (rxn12637_c0), EC 3.4.13.18
   H2O + gly-asp-L <=> Glycine + L-Aspartate  (cytosol_0)
   Genes: (Lelliottia_amnigena_S31_bc31__testmultiplegenomes.RAST.CDS.853 or Lelliottia_amnigena_S31_bc31__testmultiplegenomes.RAST.CDS.5689) or Lelliottia_amnigena_S31_bc31__testmultiplegenomes.RAST.CDS.5998 or (Lelliottia_amnigena_S31_bc31__testmultiplegenomes.RAST.CDS.5755 or Lelliottia_amnigena_S31_bc31__testmultiplegenomes.RAST.CDS.5756) or (Lelliottia_amnigena_S31_bc31__testmultiplegenomes.RAST.CDS.6760 or Lelliottia_amnigena_S31_bc31__testmultiplegenomes.RAST.CDS.3043 or Lelliottia_amnigena_S31_bc31__testmultiplegenomes.RAST.CDS.3041 or Lelliottia_amnigena_S31_bc31__testmultiplegenomes.RAST.CDS.3042) or Lelliottia_amnigena_S31_bc31__testmultiplegenomes.RAST.CDS.5998 or (Lelliottia_amnigena_S31_bc31__testmultiplegenomes.RAST.CDS.6705 or Lelliottia_amnigena_S31_bc31__testmultiplegenomes.RAST.CDS.6704)

36. Gly-Phe aminopeptidase (rxn12846_c0), EC 3.4.11.2
   H2O + Gly-Phe <=> Glycine + L-Phenylalanine  (cytosol_0)
   Genes: (Lelliottia_amnigena_S31_bc31__testmultiplegenomes.RAST.CDS.5689 or Lelliottia_amnigena_S31_bc31__testmultiplegenomes.RAST.CDS.853) or Lelliottia_amnigena_S31_bc31__testmultiplegenomes.RAST.CDS.5998 or (Lelliottia_amnigena_S31_bc31__testmultiplegenomes.RAST.CDS.5755 or Lelliottia_amnigena_S31_bc31__testmultiplegenomes.RAST.CDS.5756) or (Lelliottia_amnigena_S31_bc31__testmultiplegenomes.RAST.CDS.3043 or Lelliottia_amnigena_S31_bc31__testmultiplegenomes.RAST.CDS.3041 or Lelliottia_amnigena_S31_bc31__testmultiplegenomes.RAST.CDS.3042 or Lelliottia_amnigena_S31_bc31__testmultiplegenomes.RAST.CDS.6760) or Lelliottia_amnigena_S31_bc31__testmultiplegenomes.RAST.CDS.5998 or (Lelliottia_amnigena_S31_bc31__testmultiplegenomes.RAST.CDS.6704 or Lelliottia_amnigena_S31_bc31__testmultiplegenomes.RAST.CDS.6705)

37. aminopeptidase (rxn12641_c0), EC 3.4.13.18
   H2O + L-alanylglycine <=> Glycine + L-Alanine  (cytosol_0)
   Genes: (Lelliottia_amnigena_S31_bc31__testmultiplegenomes.RAST.CDS.5689 or Lelliottia_amnigena_S31_bc31__testmultiplegenomes.RAST.CDS.853) or Lelliottia_amnigena_S31_bc31__testmultiplegenomes.RAST.CDS.5998 or (Lelliottia_amnigena_S31_bc31__testmultiplegenomes.RAST.CDS.5756 or Lelliottia_amnigena_S31_bc31__testmultiplegenomes.RAST.CDS.5755) or (Lelliottia_amnigena_S31_bc31__testmultiplegenomes.RAST.CDS.6760 or Lelliottia_amnigena_S31_bc31__testmultiplegenomes.RAST.CDS.3043 or Lelliottia_amnigena_S31_bc31__testmultiplegenomes.RAST.CDS.3041 or Lelliottia_amnigena_S31_bc31__testmultiplegenomes.RAST.CDS.3042) or Lelliottia_amnigena_S31_bc31__testmultiplegenomes.RAST.CDS.5998 or (Lelliottia_amnigena_S31_bc31__testmultiplegenomes.RAST.CDS.6704 or Lelliottia_amnigena_S31_bc31__testmultiplegenomes.RAST.CDS.6705)

38. Gly-Try aminopeptidase (rxn12847_c0), EC 3.4.11.2
   H2O + Gly-Tyr <=> Glycine + L-Tyrosine  (cytosol_0)
   Genes: (Lelliottia_amnigena_S31_bc31__testmultiplegenomes.RAST.CDS.5689 or Lelliottia_amnigena_S31_bc31__testmultiplegenomes.RAST.CDS.853) or Lelliottia_amnigena_S31_bc31__testmultiplegenomes.RAST.CDS.5998 or (Lelliottia_amnigena_S31_bc31__testmultiplegenomes.RAST.CDS.5756 or Lelliottia_amnigena_S31_bc31__testmultiplegenomes.RAST.CDS.5755) or (Lelliottia_amnigena_S31_bc31__testmultiplegenomes.RAST.CDS.3041 or Lelliottia_amnigena_S31_bc31__testmultiplegenomes.RAST.CDS.3043 or Lelliottia_amnigena_S31_bc31__testmultiplegenomes.RAST.CDS.3042 or Lelliottia_amnigena_S31_bc31__testmultiplegenomes.RAST.CDS.6760) or Lelliottia_amnigena_S31_bc31__testmultiplegenomes.RAST.CDS.5998 or (Lelliottia_amnigena_S31_bc31__testmultiplegenomes.RAST.CDS.6705 or Lelliottia_amnigena_S31_bc31__testmultiplegenomes.RAST.CDS.6704)

39. aminopeptidase (rxn12646_c0), EC 3.4.13.18
   H2O + Gly-Gln <=> Glycine + L-Glutamine  (cytosol_0)
   Genes: (Lelliottia_amnigena_S31_bc31__testmultiplegenomes.RAST.CDS.5689 or Lelliottia_amnigena_S31_bc31__testmultiplegenomes.RAST.CDS.853) or Lelliottia_amnigena_S31_bc31__testmultiplegenomes.RAST.CDS.5998 or (Lelliottia_amnigena_S31_bc31__testmultiplegenomes.RAST.CDS.5755 or Lelliottia_amnigena_S31_bc31__testmultiplegenomes.RAST.CDS.5756) or (Lelliottia_amnigena_S31_bc31__testmultiplegenomes.RAST.CDS.6760 or Lelliottia_amnigena_S31_bc31__testmultiplegenomes.RAST.CDS.3042 or Lelliottia_amnigena_S31_bc31__testmultiplegenomes.RAST.CDS.3041 or Lelliottia_amnigena_S31_bc31__testmultiplegenomes.RAST.CDS.3043) or Lelliottia_amnigena_S31_bc31__testmultiplegenomes.RAST.CDS.5998 or (Lelliottia_amnigena_S31_bc31__testmultiplegenomes.RAST.CDS.6705 or Lelliottia_amnigena_S31_bc31__testmultiplegenomes.RAST.CDS.6704)

40. methionyl aminopeptidase (rxn12634_c0)
   H2O + gly-glu-L <=> L-Glutamate + Glycine  (cytosol_0)
   Genes: (Lelliottia_amnigena_S31_bc31__testmultiplegenomes.RAST.CDS.853 or Lelliottia_amnigena_S31_bc31__testmultiplegenomes.RAST.CDS.5689) or Lelliottia_amnigena_S31_bc31__testmultiplegenomes.RAST.CDS.5998 or (Lelliottia_amnigena_S31_bc31__testmultiplegenomes.RAST.CDS.5756 or Lelliottia_amnigena_S31_bc31__testmultiplegenomes.RAST.CDS.5755) or (Lelliottia_amnigena_S31_bc31__testmultiplegenomes.RAST.CDS.6760 or Lelliottia_amnigena_S31_bc31__testmultiplegenomes.RAST.CDS.3041 or Lelliottia_amnigena_S31_bc31__testmultiplegenomes.RAST.CDS.3043 or Lelliottia_amnigena_S31_bc31__testmultiplegenomes.RAST.CDS.3042) or Lelliottia_amnigena_S31_bc31__testmultiplegenomes.RAST.CDS.5998 or (Lelliottia_amnigena_S31_bc31__testmultiplegenomes.RAST.CDS.6704 or Lelliottia_amnigena_S31_bc31__testmultiplegenomes.RAST.CDS.6705)

41. 10-Formyltetrahydrofolate:L-glutamate ligase (ADP-forming) (rxn01210_c0), EC 6.3.2.12, 6.3.2.17
   ATP + L-Glutamate + 10-Formyltetrahydrofolate => ADP + Phosphate + H+ + 10-Formyl-THF-L-glutamate  (cytosol_0)
   Genes: (Lelliottia_amnigena_S31_bc31__testmultiplegenomes.RAST.CDS.6942 or Lelliottia_amnigena_S31_bc31__testmultiplegenomes.RAST.CDS.6943) and (Lelliottia_amnigena_S31_bc31__testmultiplegenomes.RAST.CDS.6942 or Lelliottia_amnigena_S31_bc31__testmultiplegenomes.RAST.CDS.6943)

42. methionyl aminopeptidase (rxn12640_c0)
   H2O + ala-L-glu-L <=> L-Glutamate + L-Alanine  (cytosol_0)
   Genes: (Lelliottia_amnigena_S31_bc31__testmultiplegenomes.RAST.CDS.853 or Lelliottia_amnigena_S31_bc31__testmultiplegenomes.RAST.CDS.5689) or Lelliottia_amnigena_S31_bc31__testmultiplegenomes.RAST.CDS.5998 or (Lelliottia_amnigena_S31_bc31__testmultiplegenomes.RAST.CDS.5755 or Lelliottia_amnigena_S31_bc31__testmultiplegenomes.RAST.CDS.5756) or (Lelliottia_amnigena_S31_bc31__testmultiplegenomes.RAST.CDS.6760 or Lelliottia_amnigena_S31_bc31__testmultiplegenomes.RAST.CDS.3041 or Lelliottia_amnigena_S31_bc31__testmultiplegenomes.RAST.CDS.3043 or Lelliottia_amnigena_S31_bc31__testmultiplegenomes.RAST.CDS.3042) or Lelliottia_amnigena_S31_bc31__testmultiplegenomes.RAST.CDS.5998 or (Lelliottia_amnigena_S31_bc31__testmultiplegenomes.RAST.CDS.6704 or Lelliottia_amnigena_S31_bc31__testmultiplegenomes.RAST.CDS.6705)

43. gamma glutamyltranspeptidase family protein (rxn02792_c0), EC 2.3.2.2
   L-Glutamate + H+ + L-3-Cyanoalanine => H2O + CO2 + gamma-Glutamyl-3-aminopropiononitrile  (cytosol_0)
   Genes: Lelliottia_amnigena_S31_bc31__testmultiplegenomes.RAST.CDS.773 or Lelliottia_amnigena_S31_bc31__testmultiplegenomes.RAST.CDS.2719 or Lelliottia_amnigena_S31_bc31__testmultiplegenomes.RAST.CDS.772 or Lelliottia_amnigena_S31_bc31__testmultiplegenomes.RAST.CDS.2718 or Lelliottia_amnigena_S31_bc31__testmultiplegenomes.RAST.CDS.774 or Lelliottia_amnigena_S31_bc31__testmultiplegenomes.RAST.CDS.2720

44. methionyl aminopeptidase (rxn12644_c0)
   H2O + ala-L-Thr-L <=> L-Alanine + L-Threonine  (cytosol_0)
   Genes: (Lelliottia_amnigena_S31_bc31__testmultiplegenomes.RAST.CDS.5689 or Lelliottia_amnigena_S31_bc31__testmultiplegenomes.RAST.CDS.853) or Lelliottia_amnigena_S31_bc31__testmultiplegenomes.RAST.CDS.5998 or (Lelliottia_amnigena_S31_bc31__testmultiplegenomes.RAST.CDS.5756 or Lelliottia_amnigena_S31_bc31__testmultiplegenomes.RAST.CDS.5755) or (Lelliottia_amnigena_S31_bc31__testmultiplegenomes.RAST.CDS.6760 or Lelliottia_amnigena_S31_bc31__testmultiplegenomes.RAST.CDS.3042 or Lelliottia_amnigena_S31_bc31__testmultiplegenomes.RAST.CDS.3043 or Lelliottia_amnigena_S31_bc31__testmultiplegenomes.RAST.CDS.3041) or Lelliottia_amnigena_S31_bc31__testmultiplegenomes.RAST.CDS.5998 or (Lelliottia_amnigena_S31_bc31__testmultiplegenomes.RAST.CDS.6704 or Lelliottia_amnigena_S31_bc31__testmultiplegenomes.RAST.CDS.6705)

45. aminopeptidase (rxn12639_c0), EC 3.4.13.18
   H2O + Ala-Gln <=> L-Alanine + L-Glutamine  (cytosol_0)
   Genes: (Lelliottia_amnigena_S31_bc31__testmultiplegenomes.RAST.CDS.853 or Lelliottia_amnigena_S31_bc31__testmultiplegenomes.RAST.CDS.5689) or Lelliottia_amnigena_S31_bc31__testmultiplegenomes.RAST.CDS.5998 or (Lelliottia_amnigena_S31_bc31__testmultiplegenomes.RAST.CDS.5756 or Lelliottia_amnigena_S31_bc31__testmultiplegenomes.RAST.CDS.5755) or (Lelliottia_amnigena_S31_bc31__testmultiplegenomes.RAST.CDS.6760 or Lelliottia_amnigena_S31_bc31__testmultiplegenomes.RAST.CDS.3042 or Lelliottia_amnigena_S31_bc31__testmultiplegenomes.RAST.CDS.3043 or Lelliottia_amnigena_S31_bc31__testmultiplegenomes.RAST.CDS.3041) or Lelliottia_amnigena_S31_bc31__testmultiplegenomes.RAST.CDS.5998 or (Lelliottia_amnigena_S31_bc31__testmultiplegenomes.RAST.CDS.6705 or Lelliottia_amnigena_S31_bc31__testmultiplegenomes.RAST.CDS.6704)

46. aminopeptidase (rxn12633_c0), EC 3.4.13.18
   H2O + ala-L-asp-L <=> L-Alanine + L-Aspartate  (cytosol_0)
   Genes: (Lelliottia_amnigena_S31_bc31__testmultiplegenomes.RAST.CDS.5689 or Lelliottia_amnigena_S31_bc31__testmultiplegenomes.RAST.CDS.853) or Lelliottia_amnigena_S31_bc31__testmultiplegenomes.RAST.CDS.5998 or (Lelliottia_amnigena_S31_bc31__testmultiplegenomes.RAST.CDS.5755 or Lelliottia_amnigena_S31_bc31__testmultiplegenomes.RAST.CDS.5756) or (Lelliottia_amnigena_S31_bc31__testmultiplegenomes.RAST.CDS.3041 or Lelliottia_amnigena_S31_bc31__testmultiplegenomes.RAST.CDS.3043 or Lelliottia_amnigena_S31_bc31__testmultiplegenomes.RAST.CDS.3042 or Lelliottia_amnigena_S31_bc31__testmultiplegenomes.RAST.CDS.6760) or Lelliottia_amnigena_S31_bc31__testmultiplegenomes.RAST.CDS.5998 or (Lelliottia_amnigena_S31_bc31__testmultiplegenomes.RAST.CDS.6705 or Lelliottia_amnigena_S31_bc31__testmultiplegenomes.RAST.CDS.6704)

47. aminopeptidase (rxn12642_c0), EC 3.4.13.18
   H2O + Ala-His <=> L-Alanine + L-Histidine  (cytosol_0)
   Genes: (Lelliottia_amnigena_S31_bc31__testmultiplegenomes.RAST.CDS.5689 or Lelliottia_amnigena_S31_bc31__testmultiplegenomes.RAST.CDS.853) or Lelliottia_amnigena_S31_bc31__testmultiplegenomes.RAST.CDS.5998 or (Lelliottia_amnigena_S31_bc31__testmultiplegenomes.RAST.CDS.5756 or Lelliottia_amnigena_S31_bc31__testmultiplegenomes.RAST.CDS.5755) or (Lelliottia_amnigena_S31_bc31__testmultiplegenomes.RAST.CDS.3041 or Lelliottia_amnigena_S31_bc31__testmultiplegenomes.RAST.CDS.3043 or Lelliottia_amnigena_S31_bc31__testmultiplegenomes.RAST.CDS.3042 or Lelliottia_amnigena_S31_bc31__testmultiplegenomes.RAST.CDS.6760) or Lelliottia_amnigena_S31_bc31__testmultiplegenomes.RAST.CDS.5998 or (Lelliottia_amnigena_S31_bc31__testmultiplegenomes.RAST.CDS.6704 or Lelliottia_amnigena_S31_bc31__testmultiplegenomes.RAST.CDS.6705)

48. methionyl aminopeptidase (rxn12636_c0)
   H2O + H+ + met-L-ala-L <=> L-Alanine + L-Methionine  (cytosol_0)
   Genes: (Lelliottia_amnigena_S31_bc31__testmultiplegenomes.RAST.CDS.853 or Lelliottia_amnigena_S31_bc31__testmultiplegenomes.RAST.CDS.5689) or Lelliottia_amnigena_S31_bc31__testmultiplegenomes.RAST.CDS.5998 or (Lelliottia_amnigena_S31_bc31__testmultiplegenomes.RAST.CDS.5756 or Lelliottia_amnigena_S31_bc31__testmultiplegenomes.RAST.CDS.5755) or (Lelliottia_amnigena_S31_bc31__testmultiplegenomes.RAST.CDS.6760 or Lelliottia_amnigena_S31_bc31__testmultiplegenomes.RAST.CDS.3043 or Lelliottia_amnigena_S31_bc31__testmultiplegenomes.RAST.CDS.3041 or Lelliottia_amnigena_S31_bc31__testmultiplegenomes.RAST.CDS.3042) or Lelliottia_amnigena_S31_bc31__testmultiplegenomes.RAST.CDS.5998 or (Lelliottia_amnigena_S31_bc31__testmultiplegenomes.RAST.CDS.6704 or Lelliottia_amnigena_S31_bc31__testmultiplegenomes.RAST.CDS.6705)

49. L-methionine-S-oxide reductase (rxn08918_c0), EC 1.8.4.5
   trdrd + L-Methionine Sulfoxide <=> H2O + L-Methionine + trdox  (cytosol_0)
   Genes: Lelliottia_amnigena_S31_bc31__testmultiplegenomes.RAST.CDS.1821 or Lelliottia_amnigena_S31_bc31__testmultiplegenomes.RAST.CDS.1822

50. L methionine thioredoxin disulfide S oxidoreductase L methionine R S oxide forming (rxn07439_c0), EC 1.8.4.14
   H2O + L-Methionine + trdox <=> trdrd + L-Methionine (R)-S-oxide  (cytosol_0)
   Genes: Lelliottia_amnigena_S31_bc31__testmultiplegenomes.RAST.CDS.7816

51. O3 acetyl L serine thiosulfate 2 amino 2 carboxyethyltransferase reducing L cysteine forming (rxn05733_c0), EC 2.5.1.47, 2.5.1.49
   H2S2O3 + O-Acetyl-L-serine + trdrd => Acetate + H+ + Sulfite + L-Cysteine + trdox  (cytosol_0)
   Genes: Lelliottia_amnigena_S31_bc31__testmultiplegenomes.RAST.CDS.6837 or Lelliottia_amnigena_S31_bc31__testmultiplegenomes.RAST.CDS.6836 or Lelliottia_amnigena_S31_bc31__testmultiplegenomes.RAST.CDS.6838 or Lelliottia_amnigena_S31_bc31__testmultiplegenomes.RAST.CDS.6839

52. peptide-methionine:thioredoxin-disulfide S-oxidoreductase (rxn07438_c0), EC 1.8.4.12
   H2O + trdox + Peptide-L-methionine <=> trdrd + Peptide-L-methionine (R)-S-oxide  (cytosol_0)
   Genes: Lelliottia_amnigena_S31_bc31__testmultiplegenomes.RAST.CDS.4220 or Lelliottia_amnigena_S31_bc31__testmultiplegenomes.RAST.CDS.4221

53. AMP sulfite thioredoxin disulfide oxidoreductaseadenosine 5 phosphosulfate forming (rxn05256_c0), EC 1.8.4.10
   APS + trdrd => AMP + H+ + Sulfite + trdox  (cytosol_0)
   Genes: Lelliottia_amnigena_S31_bc31__testmultiplegenomes.RAST.CDS.3706

54. hydrogen peroxide reductase (thioredoxin) (rxn09296_c0), EC 1.11.1.-
   H2O2 + trdrd => 2 H2O + trdox  (cytosol_0)
   Genes: Lelliottia_amnigena_S31_bc31__testmultiplegenomes.RAST.CDS.6769

55. aminopeptidase (rxn12635_c0), EC 3.4.13.18
   H2O + Gly-Met <=> Glycine + L-Methionine  (cytosol_0)
   Genes: (Lelliottia_amnigena_S31_bc31__testmultiplegenomes.RAST.CDS.853 or Lelliottia_amnigena_S31_bc31__testmultiplegenomes.RAST.CDS.5689) or Lelliottia_amnigena_S31_bc31__testmultiplegenomes.RAST.CDS.5998 or (Lelliottia_amnigena_S31_bc31__testmultiplegenomes.RAST.CDS.5755 or Lelliottia_amnigena_S31_bc31__testmultiplegenomes.RAST.CDS.5756) or (Lelliottia_amnigena_S31_bc31__testmultiplegenomes.RAST.CDS.3041 or Lelliottia_amnigena_S31_bc31__testmultiplegenomes.RAST.CDS.3043 or Lelliottia_amnigena_S31_bc31__testmultiplegenomes.RAST.CDS.3042 or Lelliottia_amnigena_S31_bc31__testmultiplegenomes.RAST.CDS.6760) or Lelliottia_amnigena_S31_bc31__testmultiplegenomes.RAST.CDS.5998 or (Lelliottia_amnigena_S31_bc31__testmultiplegenomes.RAST.CDS.6705 or Lelliottia_amnigena_S31_bc31__testmultiplegenomes.RAST.CDS.6704)

56. Gly-Leu aminopeptidase (rxn12845_c0), EC 3.4.11.2
   H2O + Gly-Leu <=> Glycine + L-Leucine  (cytosol_0)
   Genes: (Lelliottia_amnigena_S31_bc31__testmultiplegenomes.RAST.CDS.5689 or Lelliottia_amnigena_S31_bc31__testmultiplegenomes.RAST.CDS.853) or Lelliottia_amnigena_S31_bc31__testmultiplegenomes.RAST.CDS.5998 or (Lelliottia_amnigena_S31_bc31__testmultiplegenomes.RAST.CDS.5756 or Lelliottia_amnigena_S31_bc31__testmultiplegenomes.RAST.CDS.5755) or (Lelliottia_amnigena_S31_bc31__testmultiplegenomes.RAST.CDS.6760 or Lelliottia_amnigena_S31_bc31__testmultiplegenomes.RAST.CDS.3043 or Lelliottia_amnigena_S31_bc31__testmultiplegenomes.RAST.CDS.3041 or Lelliottia_amnigena_S31_bc31__testmultiplegenomes.RAST.CDS.3042) or Lelliottia_amnigena_S31_bc31__testmultiplegenomes.RAST.CDS.5998 or (Lelliottia_amnigena_S31_bc31__testmultiplegenomes.RAST.CDS.6704 or Lelliottia_amnigena_S31_bc31__testmultiplegenomes.RAST.CDS.6705)

57. methionyl aminopeptidase (rxn12645_c0)
   H2O + gly-asn-L <=> Glycine + L-Asparagine  (cytosol_0)
   Genes: (Lelliottia_amnigena_S31_bc31__testmultiplegenomes.RAST.CDS.853 or Lelliottia_amnigena_S31_bc31__testmultiplegenomes.RAST.CDS.5689) or Lelliottia_amnigena_S31_bc31__testmultiplegenomes.RAST.CDS.5998 or (Lelliottia_amnigena_S31_bc31__testmultiplegenomes.RAST.CDS.5755 or Lelliottia_amnigena_S31_bc31__testmultiplegenomes.RAST.CDS.5756) or (Lelliottia_amnigena_S31_bc31__testmultiplegenomes.RAST.CDS.3042 or Lelliottia_amnigena_S31_bc31__testmultiplegenomes.RAST.CDS.3043 or Lelliottia_amnigena_S31_bc31__testmultiplegenomes.RAST.CDS.3041 or Lelliottia_amnigena_S31_bc31__testmultiplegenomes.RAST.CDS.6760) or Lelliottia_amnigena_S31_bc31__testmultiplegenomes.RAST.CDS.5998 or (Lelliottia_amnigena_S31_bc31__testmultiplegenomes.RAST.CDS.6704 or Lelliottia_amnigena_S31_bc31__testmultiplegenomes.RAST.CDS.6705)